# Multi-process regulation > Programmed Cell Death (PCD) system > vacuole-mediated cell death > metacaspase-like regulator (MCP2)

Organism: Lupinus albus
Source: MapMan bin assignment (PLAZA 5.0)

Genes assigned to this bin (4):
Lalb_Chr03g0031961, Lalb_Chr14g0365201, Lalb_Chr25g0284241, Lalb_Chr25g0284251

Identifier: 27.2.4.3
Parent bin: Multi-process regulation > Programmed Cell Death (PCD) system > vacuole-mediated cell death
